Amino acids and related molecules in Oceanobacillus iheyensis HTE831
Subsystem of EMBL GEMs Oceanobacillus iheyensis HTE831, a genome-scale metabolic model of Oceanobacillus iheyensis HTE831. It holds 21 reactions and 18 genes.
The model file names no subsystems; reactions are grouped by the subsystem or pathway that their identifiers have in BiGG, VMH, KEGG or MetaCyc, so a group may be only a fragment of its pathway.

- N2-Acetyl-L-ornithine + H2O -> Acetate + L Ornithine in the cytosol. Acetylornithine deacetylase (EC 3.5.1.14, 3.5.1.16), no gene assigned.
- H2O + N6 Acetyl LL 2 6 diaminopimelate <-> LL-2,6-Diaminoheptanedioate + Acetate in the cytosol. N6 acetyl LL 2 6 diaminoheptanedioate amidohydrolase, encoded by WP_011065809.1.
- Carbamoyl phosphate + L Ornithine <-> L-Citrulline + H+ + Phosphate in the cytosol. Ornithine carbamoyltransferase (EC 2.1.3.3), encoded by WP_011064866.1.
- 2-Oxoglutarate + L Ornithine -> L-Glutamate + L-Glutamate 5-semialdehyde in the cytosol. Ornithine transaminase (EC 2.6.1.13), encoded by WP_011066680.1.
- L-Glutamate + N Acetyl L 2 amino 6 oxopimelate -> 2-Oxoglutarate + N6 Acetyl LL 2 6 diaminopimelate in the cytosol. Acetyl L L diaminopimelate aminotransferase, encoded by WP_011065797.1.
- L-Glutamate + 3-(Imidazol-4-yl)-2-oxopropyl phosphate -> 2-Oxoglutarate + H+ + L-Histidinol phosphate in the cytosol. Histidinol phosphate transaminase (EC 2.6.1.9), encoded by WP_011064952.1 or WP_011066181.1.
- N2-Acetyl-L-ornithine + L-Glutamate <-> N-Acetyl-L-glutamate + L Ornithine in the cytosol. Ornithine transacetylase (EC 2.3.1.35), encoded by WP_011065477.1.
- Acetyl-CoA + H2O + 2,3,4,5-Tetrahydrodipicolinate -> CoA + N Acetyl L 2 amino 6 oxopimelate in the cytosol. Tetrahydrodipicolinate acetyltransferase (EC 2.3.1.-, 2.3.1.89), encoded by WP_011065808.1.
- D-Alanyl-D-alanine + H2O -> 2 D-Alanine in the extracellular space. D alanyl aminopeptidase (EC 3.4.13.22), encoded by WP_011067368.1.
- (R)-2,3-Dihydroxy-3-methylpentanoate -> H2O + R 2 Oxo 3 methylpentanoate in the cytosol. Dihydroxy acid dehydratase  2 3 dihydroxy 3 methylpentanoate, no gene assigned.
- H2O + L-Isoleucine + NAD+ <-> H+ + NADH + Ammonium + R 2 Oxo 3 methylpentanoate in the cytosol. Isoleucine dehydrogenase (EC 1.4.1.20, 1.4.1.9), encoded by WP_011066265.1.
- Reduced glutathione + H2O <-> Cys-Gly + L-Glutamate in the extracellular space. Gamma glutamyltransferase (EC 3.4.19, 3.4.19.13), encoded by WP_011065707.1.
- NAD+ + 3-Hydroxy-2-methylpropanoate -> H+ + NADH + 2R 2 Methyl 3 oxopropanoate in the cytosol. 3 hydroxyisobutyrate dehydrogenase, no gene assigned.
- L-Glutamine + 5-[(5-phospho-1-deoxyribulos-1-ylamino)methylideneamino]-1-(5-phosphoribosyl)imidazole-4-carboxamide -> 5-Amino-1-(5-Phospho-D-ribosyl)imidazole-4-carboxamide + D-erythro-1-(Imidazol-4-yl)glycerol 3-phosphate + L-Glutamate + 2 H+ in the cytosol. Imidazole glycerol 3 phosphate synthase (EC 2.4.2.-, 4.1.3.-, 4.3.2.), encoded by WP_011064950.1.
- D-erythro-1-(Imidazol-4-yl)glycerol 3-phosphate + H+ -> H2O + 3-(Imidazol-4-yl)-2-oxopropyl phosphate in the cytosol. Imidazoleglycerol phosphate dehydratase (EC 4.2.1.19), encoded by WP_011064953.1.
- CoA + NAD+ + S Methylmalonate semialdehyde -> CO2 + NADH + Propanoyl-CoA in the cytosol. Methylmalonate semialdehyde dehydrogenase  acylating, encoded by WP_011067130.1.
- H+ + H2O + 1-(5-Phosphoribosyl)-AMP -> 1-(5-Phosphoribosyl)-5-[(5-phosphoribosylamino)methylideneamino]imidazole-4-carboxamide in the cytosol. Phosphoribosyl AMP cyclohydrolase (EC 3.5.4.19), encoded by WP_011064949.1.
- H2O + D-O-Phosphoserine -> Phosphate + D-Serine in the cytosol. PSP D (EC 3.1.3.3), encoded by WP_011065036.1.
- L-Cysteine + H2O -> H+ + Hydrogen sulfide + Ammonium + Pyruvate in the cytosol. Tryptophanase  L cysteine (EC 4.4.1.1, 4.4.1.28, 4.4.1.8), encoded by WP_011065510.1.
- Reduced thioredoxin + L Methionine S oxide -> H2O + L-Methionine + Oxidized thioredoxin in the cytosol. L methionine S oxide reductase  trdrd (EC 1.8.4.13, 1.8.4.14), encoded by WP_011066134.1.
- Hydrogen peroxide + L-Methionine -> H2O + L Methionine S oxide in the cytosol. L methionine S oxide reductase  H2O2, encoded by WP_011066134.1.

Genes: WP_011065809.1, WP_011065808.1, WP_011065797.1, WP_011067368.1, WP_011065707.1, WP_011064952.1, WP_011066181.1, WP_011064950.1, WP_011064953.1, WP_011066265.1, WP_011066134.1, WP_011067130.1, WP_011064866.1, WP_011066680.1, WP_011065477.1, WP_011064949.1, WP_011065036.1, WP_011065510.1